# Amino acid metabolism > biosynthesis > pyruvate family

Organism: Arabidopsis thaliana
Source: MapMan bin assignment (Mercator4 X4, Ensembl Plants 39)

Amino acid metabolism > biosynthesis > pyruvate family > alanine (2):
- AlaAT1 (alanine aminotransferas)
- ALAAT2 (alanine aminotransferase 2)

Amino acid metabolism > biosynthesis > pyruvate family > pyruvate-derived amino acids (18):
AT1G50110, AT2G31810, AT2G43090, AT3G23940, AT3G58610, ATBCAT-5, BCAT-1, BCAT-2, BCAT3, BCAT4, BCAT7, IMD1, IMD3, IMS1, IPMI1, IPMI2, MAML-4, VAT1

Identifier: 4.1.3
Parent bin: Amino acid metabolism > biosynthesis
Child terms with annotated genes: Amino acid metabolism > biosynthesis > pyruvate family > alanine (2); Amino acid metabolism > biosynthesis > pyruvate family > pyruvate-derived amino acids (18)
